Protein biosynthesis > translation initiation > Pre-Initiation Complex (PIC) module > eIF3 mRNA-to-PIC binding complex > component eIF3e
Lolium perenne, MapMan bin assignment (PLAZA 5.0)

Identifier: 17.4.1.3.5
Parent bin: Protein biosynthesis > translation initiation > Pre-Initiation Complex (PIC) module > eIF3 mRNA-to-PIC binding complex

Genes assigned to this bin (2):
- V3.Lp_chr2_0G10178
- V3.Lp_chr4_0G27134
